# Terpenoid backbone biosynthesis - Helicobacter apodemus
KEGG pathway had00900
Organism: Helicobacter apodemus (Prokaryotes > Bacteria > Campylobacterota > Helicobacter)
Derived from the reference map by orthology, which does not show that the pathway is active here.
Only part of this genome's gene assignments is listed here.
Class: Metabolism > Metabolism of terpenoids and polyketides

[Reactions]
- Acetyl-CoA <=> Acetoacetyl-CoA. 2 Acetyl-CoA <=> CoA + Acetoacetyl-CoA (R00238, EC 2.3.1.9). Catalysed by acetyl-CoA C-acetyltransferase: CDV25_09475.
- trans,trans-Farnesyl diphosphate => di-trans,poly-cis-Undecaprenyl diphosphate. trans,trans-Farnesyl diphosphate + 8 Isopentenyl diphosphate <=> di-trans,poly-cis-Undecaprenyl diphosphate + 8 Diphosphate (R06447, EC 2.5.1.31). Catalysed by undecaprenyl diphosphate synthase: uppS (CDV25_09205).
